MapMan bin: RNA processing > RNA modification > adenosine deamination > TAD2-TAD3 tRNA adenosine deaminase complex > component TAD3
Species: Micromonas commoda
Database: MapMan bin assignment (PLAZA 5.0)
Identifier: 16.5.1.2.2
Parent bin: RNA processing > RNA modification > adenosine deamination > TAD2-TAD3 tRNA adenosine deaminase complex

Genes assigned to this bin (1):
- MCO11G544
